Glycerophospholipid metabolism in Ligilactobacillus apodemi DSM 16634 = JCM 16172

Class: Membrane lipid metabolism. Proteins placed by automatic annotation (unreviewed entries).

Member: glycerol-3-phosphate dehydrogenase [NAD(P)(+)] (EC 1.1.1.94); glycerol-3-phosphate dehydrogenase (NAD(+)) (EC 1.1.1.8). Genes: gpsA (FC32_GL000135, A0A0R1TXY0)
  sn-glycerol 3-phosphate + NAD(+) = dihydroxyacetone phosphate + NADH + H(+) [RHEA:11092]
  sn-glycerol 3-phosphate + NADP(+) = dihydroxyacetone phosphate + NADPH + H(+) [RHEA:11096]
